Cellular respiration > tricarboxylic acid cycle > succinate dehydrogenase complex > components > flavoprotein component SDH1
Chenopodium quinoa, MapMan bin assignment (PLAZA 5.0)

Identifier: 2.3.6.1.1
Parent bin: Cellular respiration > tricarboxylic acid cycle > succinate dehydrogenase complex > components

Genes assigned to this bin (4):
AUR62005148, LOC110682479, LOC110685786, LOC110736916
